Methylibium sp. Pch-M

Carbohydrate-active enzymes of this genome, by CAZy family (locus or protein name [GenBank protein]).
Taxonomy ID: 2082386
Lineage: cellular organisms; Bacteria; Pseudomonadati; Pseudomonadota; Betaproteobacteria; Burkholderiales; Sphaerotilaceae; Methylibium; unclassified Methylibium
Glycoside Hydrolases (GH) in 15 proteins; GlycosylTransferases (GT) in 37 proteins; Carbohydrate Esterases (CE) in 3 proteins; Carbohydrate-Binding Modules (CBM) in 4 proteins

GH3 (1): C1M51_12405 [QAZ40155.1]
GH15 (1): C1M51_08830 [QAZ39529.1]
GH16 (1): C1M51_12730 [QAZ40216.1]
GH23 (4): C1M51_11760 [QAZ40039.1]; C1M51_06100 [QAZ41390.1]; C1M51_14055 [QAZ40454.1]; C1M51_16230 [QAZ40847.1]
GH24 (1): C1M51_02730 [QAZ38420.1]
GH73 (1): C1M51_04940 (FlgJ) [QAZ38828.1]
GH102 (1): C1M51_07215 [QAZ39237.1]
GH103 (1): C1M51_02075 (MltB) [QAZ38299.1]
GH104 (1): C1M51_18370 [QAZ41584.1]
GH186 (2): C1M51_18605 [QAZ41268.1]; C1M51_18590 [QAZ41588.1]
GHnc (1): C1M51_18320 (MltG) [QAZ41582.1]
GT1 (2): C1M51_03155 (fragment) [QAZ38502.1]; C1M51_03150 (fragment) [QAZ38501.1]
GT2 (9): C1M51_12765 [QAZ40223.1]; C1M51_12135 [QAZ40110.1]; C1M51_01615 [QAZ38220.1]; C1M51_03390 [QAZ38548.1]; C1M51_18595 [QAZ41266.1]; C1M51_12720 [QAZ40214.1]; C1M51_12170 [QAZ40116.1]; C1M51_03380 [QAZ38546.1]; C1M51_12740 [QAZ40218.1]
GT4 (11): C1M51_03360 [QAZ38542.1]; C1M51_07235 [QAZ39240.1]; C1M51_03180 [QAZ38507.1]; C1M51_00970 [QAZ38108.1]; C1M51_03185 [QAZ38508.1]; C1M51_03190 [QAZ38509.1]; C1M51_03145 [QAZ38500.1]; C1M51_12795 [QAZ40229.1]; C1M51_04655 [QAZ38774.1]; C1M51_03375 [QAZ38545.1]; C1M51_12130 [QAZ40109.1]
GT9 (2): C1M51_07600 (WaaF) [QAZ39304.1]; C1M51_03355 [QAZ38541.1]
GT19 (1): C1M51_17785 (LpxB) [QAZ41119.1]
GT20 (1): C1M51_08825 (OtsA) [QAZ39528.1]
GT25 (1): C1M51_12750 [QAZ40220.1]
GT28 (1): C1M51_11455 (MurG) [QAZ39984.1]
GT30 (1): C1M51_17000 [QAZ40980.1]
GT51 (3): C1M51_05630 [QAZ38954.1]; C1M51_09890 [QAZ39698.1]; C1M51_05185 [QAZ38874.1]
GT104 (1): C1M51_17815 (EarP) [QAZ41125.1]
GT107 (1): C1M51_12175 [QAZ40117.1]
GT119 (2): C1M51_11450 (FtsW) [QAZ39983.1]; C1M51_09590 [QAZ39646.1]
GTnc (1): C1M51_12725 [QAZ40215.1]
CE4 (2): C1M51_13005 (PuuE) [QAZ40266.1]; C1M51_01640 [QAZ38225.1]
CE11 (1): C1M51_11485 [QAZ39990.1]
CBM32+CBM32+CBM32 (1): C1M51_03170 [QAZ38505.1]
CBM50 (3): C1M51_10600 [QAZ39827.1]; C1M51_12440 [QAZ40162.1]; C1M51_02015 [QAZ38288.1]